5-phospho-alpha-D-ribose 1-diphosphate biosynthesis in Thermus arciformis

Class: Metabolic intermediate biosynthesis. Proteins placed by automatic annotation (unreviewed entries).

Sub-pathway: 5-phospho-alpha-D-ribose 1-diphosphate from D-ribose 5-phosphate (route I)
Step 1 of 1: ribose-phosphate diphosphokinase (EC 2.7.6.1). Genes: prs (SAMN04488243_1106, A0A1G7FPK3)
  D-ribose 5-phosphate + ATP = 5-phospho-alpha-D-ribose 1-diphosphate + AMP + H(+) [RHEA:15609]

Not placed at a step:
Member: phosphopentomutase (EC 5.4.2.7). Genes: deoB (SAMN04488243_102131, A0A1G7DHF1)
  2-deoxy-alpha-D-ribose 1-phosphate = 2-deoxy-D-ribose 5-phosphate [RHEA:27658]
  alpha-D-ribose 1-phosphate = D-ribose 5-phosphate [RHEA:18793]
